Fatty acids biosynthesis in Methanothermus fervidus DSM 2088

Genome GCF_000166095.1 (Euryarchaeota); 2 of 15 orthologous groups present.

- AccB, Biotin carboxyl carrier protein (COG0511): MFER_RS01945 (WP_013413466.1, 571 aa)
- PaaJ, Acetyl-CoA acetyltransferase (COG0183; EC 2.3.1.9): MFER_RS00420 (WP_013413164.1, 385 aa)
  2 acetyl-CoA = acetoacetyl-CoA + CoA
Not found in this genome: AccA (COG0825), AccC (COG0439), AccD (COG0777), FabD (COG0331), FabH (COG0332), FabG (COG1028), FabA (COG0764), FabI (COG0623), FabB (COG0304), FadB (COG1250), CaiD (COG1024), CaiA (COG1960), AcpP (COG0236)
